Organism: Planktotalea frisia. Proteins placed by automatic annotation (unreviewed entries).

Sub-pathway: (S)-malate from isocitrate
Step 2 of 2: malate synthase (EC 2.3.3.9). Genes: glcB (PFRI_40050, A0A1L9NRC7)
  glyoxylate + acetyl-CoA + H2O = (S)-malate + CoA + H(+) [RHEA:18181]

Pathway: glyoxylate cycle (carbohydrate metabolism) in Planktotalea frisia.
